A KEGG organism pathway
Organism: Cynara cardunculus var. scolymus (artichoke) (Eukaryotes > Plants > Eudicots > Daisy family)
Projected from a reference pathway through KEGG orthologs, so not all of it need apply to this organism.

[Reactions]
Formamide => Ammonia. Formamide + H2O <=> Formate + Ammonia (R00524, EC 3.5.1.49). Catalysed by formamidase: 112515008, 112514013.
Hydrogen cyanide + L-Cysteine => 3-Cyano-L-alanine. L-Cysteine + Hydrogen cyanide <=> Hydrogen sulfide + 3-Cyano-L-alanine (R03524, EC 4.4.1.9). Catalysed by L-3-cyanoalanine synthase/ cysteine synthase: LOC112526366 (112526366).
3-Cyano-L-alanine => L-Aspartate. 3-Cyano-L-alanine + 2 H2O <=> L-Aspartate + Ammonia (R00486, EC 3.5.5.4). Catalysed by beta-cyano-L-alanine hydratase/nitrilase: 112529711.
L-Asparagine => L-Aspartate. L-Asparagine + H2O <=> L-Aspartate + Ammonia (R00485, EC 3.5.1.1). Catalysed by L-asparaginase / beta-aspartyl-peptidase: 112511673, 112510326, 112514916.
3-Cyano-L-alanine => L-Asparagine. L-Asparagine <=> 3-Cyano-L-alanine + H2O (R01267, EC 3.5.5.4, 4.2.1.65). Catalysed by beta-cyano-L-alanine hydratase/nitrilase: 112529711.
3-Cyano-L-alanine => gamma-Glutamyl-beta-cyanoalanine. 3-Cyano-L-alanine + L-Glutamate <=> gamma-Glutamyl-beta-cyanoalanine + H2O (R03970, EC 2.3.2.2). Catalysed by gamma-glutamyltranspeptidase / glutathione hydrolase / leukotriene-C4 hydrolase: 112500602, 112516801, 112522854.
3-Aminopropiononitrile => gamma-Glutamyl-beta-aminopropiononitrile. 3-Aminopropiononitrile + L-Glutamate <=> gamma-Glutamyl-beta-aminopropiononitrile + H2O (R03971, EC 2.3.2.2). Catalysed by gamma-glutamyltranspeptidase / glutathione hydrolase / leukotriene-C4 hydrolase: 112500602, 112516801, 112522854.
Dhurrin => (S)-4-Hydroxymandelonitrile. Dhurrin + H2O <=> (S)-4-Hydroxymandelonitrile + beta-D-Glucose (R10035, EC 3.2.1.21). Catalysed by beta-glucosidase: LOC112518741 (112518741); beta-glucosidase: 112509080, 112503796, 112506942, 112518021, 112513976, 112512313, 112519623, 112520747, 112512435, 112518680; beta-glucosidase: 112506784, 112500357, 112500429, 112500430, 112500431, 112500099, 112523030, 112510877, 112524485.
Glycine <=> L-Serine. 5,10-Methylenetetrahydrofolate + Glycine + H2O <=> Tetrahydrofolate + L-Serine (R00945, EC 2.1.2.1). Catalysed by glycine hydroxymethyltransferase: 112506725, 112511686, 112515241, 112514384, 112512414.
Mandelonitrile => Hydrogen cyanide. Mandelonitrile <=> Hydrogen cyanide + Benzaldehyde (R01767, EC 4.1.2.10). Catalysed by (R)-mandelonitrile lyase: 112509255, 112504716, 112517338.
Prunasin => Mandelonitrile. Prunasin + H2O <=> Mandelonitrile + D-Glucose (R02558, EC 3.2.1.21). Catalysed by beta-glucosidase: LOC112518741; beta-glucosidase: 112509080, 112503796, 112506942, 112518021, 112513976, 112512313, 112519623, 112520747, 112512435, 112518680; beta-glucosidase: 112506784, 112500357, 112500429, 112500430, 112500431, 112500099, 112523030, 112510877, 112524485.
Amygdalin => Prunasin. Prunasin + D-Glucose <=> Amygdalin + H2O (R02985, EC 3.2.1.21). Catalysed by beta-glucosidase: LOC112518741; beta-glucosidase: 112509080, 112503796, 112506942, 112518021, 112513976, 112512313, 112519623, 112520747, 112512435, 112518680; beta-glucosidase: 112506784, 112500357, 112500429, 112500430, 112500431, 112500099, 112523030, 112510877, 112524485.
Lotaustralin => (2R)-2-Hydroxy-2-methylbutanenitrile. Lotaustralin + H2O <=> (2R)-2-Hydroxy-2-methylbutanenitrile + beta-D-Glucose (R10039, EC 3.2.1.21). Catalysed by beta-glucosidase: LOC112518741; beta-glucosidase: 112509080, 112503796, 112506942, 112518021, 112513976, 112512313, 112519623, 112520747, 112512435, 112518680; beta-glucosidase: 112506784, 112500357, 112500429, 112500430, 112500431, 112500099, 112523030, 112510877, 112524485.
Linamarin => Acetone cyanohydrin. Linamarin + H2O <=> Acetone cyanohydrin + beta-D-Glucose (R10040, EC 3.2.1.21). Catalysed by beta-glucosidase: LOC112518741; beta-glucosidase: 112509080, 112503796, 112506942, 112518021, 112513976, 112512313, 112519623, 112520747, 112512435, 112518680; beta-glucosidase: 112506784, 112500357, 112500429, 112500430, 112500431, 112500099, 112523030, 112510877, 112524485.

The pathway described above: Cyanoamino acid metabolism - Cynara cardunculus var. scolymus (artichoke)
KEGG pathway ccav00460
Class: Metabolism > Metabolism of other amino acids
